Organism: Phascolarctos cinereus. Proteins placed by automatic annotation (unreviewed entries).

Member: protein xylosyltransferase (EC 2.4.2.26). Genes: XYLT2 (A0A6P5J1X9), XYLT1 (A0A6P5J408)
  L-seryl-[protein] + UDP-alpha-D-xylose = 3-O-(beta-D-xylosyl)-L-seryl-[protein] + UDP + H(+) [RHEA:50192]

Pathway: chondroitin sulfate biosynthesis (glycan metabolism) in Phascolarctos cinereus.
